# Nicotinate and nicotinamide metabolism - Bufo bufo (common toad)
KEGG pathway bbuf00760
Organism: Bufo bufo (common toad) (Eukaryotes > Animals > Amphibians > Anura)
Derived from the reference map by orthology, which does not show that the pathway is active here.
Class: Metabolism > Metabolism of cofactors and vitamins

[NAD biosynthesis, aspartate => quinolinate => NAD (module M00115, partly present)]
(1) L-Aspartate => Iminoaspartate. L-Aspartate + NAD+ <=> Iminoaspartate + NADH + H+ (R07410, EC 1.4.1.21). Catalysed by aspartate dehydrogenase: ASPDH (120982094). Alternatively: L-Aspartate + NADP+ <=> Iminoaspartate + NADPH + H+ (R07407, EC 1.4.1.21). Catalysed by aspartate dehydrogenase: ASPDH.
(2) Iminoaspartate => Quinolinate. Reaction R04292. No gene is listed for this step.
(3) Quinolinate => Nicotinate D-ribonucleotide. Nicotinate D-ribonucleotide + Diphosphate + CO2 <=> Quinolinate + 5-Phospho-alpha-D-ribose 1-diphosphate (R03348, EC 2.4.2.19). Catalysed by nicotinate-nucleotide pyrophosphorylase (carboxylating): QPRT (121007816).
(4) Nicotinate D-ribonucleotide <=> Deamino-NAD+. ATP + Nicotinate D-ribonucleotide <=> Diphosphate + Deamino-NAD+ (R03005, EC 2.7.7.1, 2.7.7.18). Catalysed by nicotinamide mononucleotide adenylyltransferase: NMNAT2 (120978893), 120996822, 120999810.
(5) Deamino-NAD+ => NAD+. ATP + Deamino-NAD+ + L-Glutamine + H2O <=> AMP + Diphosphate + NAD+ + L-Glutamate (R00257, EC 6.3.5.1). Catalysed by NAD+ synthase (glutamine-hydrolysing): NADSYN1 (120980823).

[Further reactions]
  Nicotinate D-ribonucleotide <=> Nicotinate. Nicotinate D-ribonucleotide + Diphosphate + ADP + Orthophosphate <=> Nicotinate + 5-Phospho-alpha-D-ribose 1-diphosphate + ATP + H2O + H+ (R01724, EC 6.3.4.21). Catalysed by nicotinate phosphoribosyltransferase: NAPRT (121002028).
  Nicotinate D-ribonucleotide => Nicotinate D-ribonucleoside. Nicotinate D-ribonucleotide + H2O <=> Nicotinate D-ribonucleoside + Orthophosphate (R03346, EC 3.1.3.5). Catalysed by 5'-nucleotidase: 120986196, NT5C1A (120995435), 120997325, NT5C2 (121005329), NT5M (121009040); 5'-nucleotidase: NT5E (120998162).
  Nicotinate D-ribonucleoside <=> Nicotinate. Nicotinate D-ribonucleoside + Orthophosphate <=> Nicotinate + alpha-D-Ribose 1-phosphate + H+ (R02295, EC 2.4.2.1). Catalysed by purine-nucleoside phosphorylase: PNP (120988968), 121004680.
  Nicotinate D-ribonucleoside => Nicotinate D-ribonucleotide. Nicotinate D-ribonucleotide + ADP <=> Nicotinate D-ribonucleoside + ATP (R03347, EC 2.7.1.173). Catalysed by nicotinamide/nicotinate riboside kinase: 120985847, NMRK1 (120989147), NMRK2 (120991623).
  Deamino-NAD+ => Nicotinate D-ribonucleotide. Deamino-NAD+ + H2O <=> AMP + Nicotinate D-ribonucleotide (R03004, EC 3.6.1.22, 3.6.1.9). Catalysed by ectonucleotide pyrophosphatase/phosphodiesterase family member 1/3: ENPP1 (120998498), ENPP3 (120999217); NAD+ diphosphatase: NUDT12 (120992553), NUDT13 (121005292).
  NAD+ => Nicotinamide. NAD+ + H2O <=> Nicotinamide + ADP-ribose (R00102, EC 3.2.2.6). Catalysed by ADP-ribosyl cyclase 1: 120990331; ADP-ribosyl cyclase 2: 120990332; NAD(+) hydrolase SARM1: SARM1 (120993656).
  Nicotinamide => 1-Methylnicotinamide. S-Adenosyl-L-methionine + Nicotinamide + H+ <=> S-Adenosyl-L-homocysteine + 1-Methylnicotinamide (R01269, EC 2.1.1.1). Catalysed by nicotinamide N-methyltransferase: 120986840, 120986908, 120990457, 120990458, 120995813, 120995989, 120996039, 120996389, 120996652, 120996676, 120996737, 120996758, 120996779, 120996823, 120996865, 120999252, 120999258, 120999266, 120999273, 120999287, 120999292, 120999300, 120999336, 120999347, 121003226, 121003229, 121004514.
  1-Methylnicotinamide => N1-Methyl-4-pyridone-5-carboxamide. 1-Methylnicotinamide + Oxygen + H2O <=> N1-Methyl-4-pyridone-5-carboxamide + Hydrogen peroxide + H+ (R04085, EC 1.2.3.1). Catalysed by aldehyde oxidase: 121007369, 121007452, 121008091, 121008794.
  1-Methylnicotinamide => N1-Methyl-2-pyridone-5-carboxamide. 1-Methylnicotinamide + Oxygen + H2O <=> N1-Methyl-2-pyridone-5-carboxamide + Hydrogen peroxide + H+ (R08408, EC 1.2.3.1). Catalysed by aldehyde oxidase: 121007369, 121007452, 121008091, 121008794.
  NAD+ => Nicotinamide D-ribonucleotide. NAD+ + H2O <=> AMP + Nicotinamide D-ribonucleotide (R00103, EC 3.6.1.22, 3.6.1.9). Catalysed by ectonucleotide pyrophosphatase/phosphodiesterase family member 1/3: ENPP1, ENPP3; NAD+ diphosphatase: NUDT12, NUDT13.
  Nicotinamide D-ribonucleotide <=> NAD+. ATP + Nicotinamide D-ribonucleotide <=> Diphosphate + NAD+ (R00137, EC 2.7.7.1, 2.7.7.18). Catalysed by nicotinamide mononucleotide adenylyltransferase: NMNAT2, 120996822, 120999810.
  NAD+ => NADP+. ATP + NAD+ <=> ADP + NADP+ (R00104, EC 2.7.1.23). Catalysed by NAD+ kinase: NADK2 (120992177), NADK (120997512).
  NADP+ => Nicotinamide. NADP+ + Nicotinate <=> Nicotinamide + Nicotinic acid adenine dinucleotide phosphate (R00119, EC 2.4.99.20). Catalysed by ADP-ribosyl cyclase 1: 120990331; ADP-ribosyl cyclase 2: 120990332.
  NAD+ => Nicotinamide. NAD+ + Histone N6-acetyl-L-lysine + H2O <=> Nicotinamide + Histone-L-lysine + O-Acetyl-ADP-ribose + H+ (R10633, EC 2.3.1.286). Catalysed by NAD-dependent protein deacetylase sirtuin 1: SIRT1 (121005533); NAD-dependent protein deacetylase sirtuin 2: SIRT2 (120994943); NAD-dependent protein deacetylase sirtuin 3: SIRT3 (120980349), 121007545; NAD-dependent protein deacetylase/lipoamidase sirtuin 4: SIRT4 (120988798); NAD-dependent protein deacetylase sirtuin 5: SIRT5 (121001444); NAD-dependent protein deacetylase sirtuin 6: SIRT6 (120989543); NAD-dependent protein deacetylase sirtuin 7: SIRT7 (121003235).
  NAD+ => Nicotinamide. NAD+ + Protein N6-acetyl-L-lysine + H2O <=> Nicotinamide + Protein lysine + O-Acetyl-ADP-ribose + H+ (R10634, EC 2.3.1.286). Catalysed by NAD-dependent protein deacetylase sirtuin 1: SIRT1; NAD-dependent protein deacetylase sirtuin 2: SIRT2; NAD-dependent protein deacetylase sirtuin 3: SIRT3, 121007545; NAD-dependent protein deacetylase/lipoamidase sirtuin 4: SIRT4; NAD-dependent protein deacetylase sirtuin 5: SIRT5; NAD-dependent protein deacetylase sirtuin 6: SIRT6; NAD-dependent protein deacetylase sirtuin 7: SIRT7.
  NAD+ <=> NADP+. NADPH + NAD+ + H+ <=> NADP+ + NADH + H+ (R13176, EC 7.1.1.1). Catalysed by proton-translocating NAD(P)+ transhydrogenase: NNT (120992351).
  Nicotinamide D-ribonucleotide <=> Nicotinamide. Nicotinamide D-ribonucleotide + Diphosphate <=> Nicotinamide + 5-Phospho-alpha-D-ribose 1-diphosphate (R01271, EC 2.4.2.12). Catalysed by nicotinamide phosphoribosyltransferase: NAMPT (120982526).
  Nicotinamide D-ribonucleotide => Nicotinamide-beta-riboside. Nicotinamide D-ribonucleotide + H2O <=> Nicotinamide-beta-riboside + Orthophosphate (R02323, EC 3.1.3.5). Catalysed by 5'-nucleotidase: 120986196, NT5C1A, 120997325, NT5C2, NT5M; 5'-nucleotidase: NT5E.
  Nicotinamide-beta-riboside <=> Nicotinamide. Nicotinamide-beta-riboside + Orthophosphate <=> Nicotinamide + alpha-D-Ribose 1-phosphate (R02294, EC 2.4.2.1). Catalysed by purine-nucleoside phosphorylase: PNP, 121004680.
  Nicotinamide-beta-riboside => Nicotinamide D-ribonucleotide. ATP + Nicotinamide-beta-riboside <=> ADP + Nicotinamide D-ribonucleotide (R02324, EC 2.7.1.22). Catalysed by nicotinamide/nicotinate riboside kinase: 120985847, NMRK1, NMRK2.

[Modules complete in this genome]
  NAD biosynthesis, tryptophan => quinolinate => NAD (M00912)
